Protein ubiquitination in Olpidium bornovanus

Class: Protein modification. Proteins placed by automatic annotation (unreviewed entries).

Other members. Genes: BJ554DRAFT_3382 (A0A8H7ZP59), BJ554DRAFT_2245 (A0A8H7ZQA4), BJ554DRAFT_1537 (A0A8H7ZS56), BJ554DRAFT_8356 (A0A8H7ZUJ8), BJ554DRAFT_8395 (A0A8H7ZUP9), BJ554DRAFT_6965 (A0A8H7ZWZ3), BJ554DRAFT_6819 (A0A8H7ZX11), BJ554DRAFT_1160 (A0A8H8DHL9), BJ554DRAFT_3537 (A0A8H8DLI6)
